A KEGG organism pathway
Organism: Moraxella haemolytica (Prokaryotes > Bacteria > other Gammaproteobacteria > Moraxella)
Projected from a reference pathway through KEGG orthologs, so not all of it need apply to this organism.

Reaction sequence 1
1. L-Glutamate => L-Glutamyl-tRNA(Glu). tRNA(Glu) + L-Glutamate + ATP <=> L-Glutamyl-tRNA(Glu) + Diphosphate + AMP (R05578, EC 6.1.1.17). Catalysed by glutamyl-tRNA synthetase: gltX (LU276_08805).
2. L-Glutamyl-tRNA(Glu) => (S)-4-Amino-5-oxopentanoate. L-Glutamyl-tRNA(Glu) + NADPH + H+ <=> (S)-4-Amino-5-oxopentanoate + tRNA(Glu) + NADP+ (R04109, EC 1.2.1.70). Catalysed by glutamyl-tRNA reductase: hemA (LU276_08430).
3. (S)-4-Amino-5-oxopentanoate => 5-Aminolevulinate. 5-Aminolevulinate <=> (S)-4-Amino-5-oxopentanoate (R02272, EC 5.4.3.8). Catalysed by glutamate-1-semialdehyde 2,1-aminomutase: hemL (LU276_00990).
4. 5-Aminolevulinate => Porphobilinogen. 2 5-Aminolevulinate <=> Porphobilinogen + 2 H2O (R00036, EC 4.2.1.24). Catalysed by porphobilinogen synthase: hemB (LU276_07300).
5. Porphobilinogen => Hydroxymethylbilane. 4 Porphobilinogen + H2O <=> Hydroxymethylbilane + 4 Ammonia (R00084, EC 2.5.1.61). Catalysed by hydroxymethylbilane synthase: hemC (LU276_09610).
6. Hydroxymethylbilane => Uroporphyrinogen III. Hydroxymethylbilane <=> Uroporphyrinogen III + H2O (R03165, EC 4.2.1.75). Catalysed by uroporphyrinogen-III synthase: LU276_09615.
7. Uroporphyrinogen III => Coproporphyrinogen III. Uroporphyrinogen III <=> Coproporphyrinogen III + 4 CO2 (R03197, EC 4.1.1.37). Catalysed by uroporphyrinogen decarboxylase: hemE (LU276_05715).
8. Coproporphyrinogen III => Protoporphyrinogen IX. Coproporphyrinogen III + Oxygen <=> Protoporphyrinogen IX + 2 CO2 + 2 H2O (R03220, EC 1.3.3.3). Catalysed by coproporphyrinogen III oxidase: hemF (LU276_06955). Alternatively: Coproporphyrinogen III + 2 S-Adenosyl-L-methionine <=> Protoporphyrinogen IX + 2 CO2 + 2 L-Methionine + 2 5'-Deoxyadenosine (R06895, EC 1.3.98.3). Catalysed by oxygen-independent coproporphyrinogen III oxidase: hemN (LU276_08500).
9. Protoporphyrinogen IX => Protoporphyrin. Protoporphyrinogen IX + 3 Acceptor <=> Protoporphyrin + 3 Reduced acceptor (R12605, EC 1.3.99.-). Catalysed by protoporphyrinogen IX oxidase: hemJ (LU276_02410).
10. Protoporphyrin => Heme. Protoporphyrin + Fe2+ <=> Heme + 2 H+ (R00310, EC 4.98.1.1). Catalysed by protoporphyrin/coproporphyrin ferrochelatase: hemH (LU276_07350).

Reaction sequence 2
1. L-Glutamyl-tRNA(Glu) => (S)-4-Amino-5-oxopentanoate. Reaction R04109 (hemA), as in step 2 of reaction sequence 1.
2. (S)-4-Amino-5-oxopentanoate => 5-Aminolevulinate. Reaction R02272 (hemL), as in step 3 of reaction sequence 1.
3. 5-Aminolevulinate => Porphobilinogen. Reaction R00036 (hemB), as in step 4 of reaction sequence 1.
4. Porphobilinogen => Hydroxymethylbilane. Reaction R00084 (hemC), as in step 5 of reaction sequence 1.
5. Hydroxymethylbilane => Uroporphyrinogen III. Reaction R03165 (LU276_09615), as in step 6 of reaction sequence 1.
6. Uroporphyrinogen III => Precorrin 2. 2 S-Adenosyl-L-methionine + Uroporphyrinogen III <=> 2 S-Adenosyl-L-homocysteine + Precorrin 2 (R03194, EC 2.1.1.107). Catalysed by uroporphyrin-III C-methyltransferase / precorrin-2 dehydrogenase / sirohydrochlorin ferrochelatase: cysG (LU276_03450).
7. Precorrin 2 => Sirohydrochlorin. Precorrin 2 + NAD+ <=> Sirohydrochlorin + NADH + H+ (R03947, EC 1.3.1.76). Catalysed by uroporphyrin-III C-methyltransferase / precorrin-2 dehydrogenase / sirohydrochlorin ferrochelatase: cysG.
8. Sirohydrochlorin => Siroheme. Siroheme + 2 H+ <=> Fe2+ + Sirohydrochlorin (R02864, EC 4.99.1.4). Catalysed by uroporphyrin-III C-methyltransferase / precorrin-2 dehydrogenase / sirohydrochlorin ferrochelatase: cysG.

Further reactions
Coproporphyrin III => Fe-coproporphyrin III. Fe-coproporphyrin III + 2 H+ <=> Coproporphyrin III + Fe2+ (R11329, EC 4.99.1.9). Catalysed by protoporphyrin/coproporphyrin ferrochelatase: hemH.
Uroporphyrinogen I => Coproporphyrinogen I. Uroporphyrinogen I <=> Coproporphyrinogen I + 4 CO2 (R04972, EC 4.1.1.37). Catalysed by uroporphyrinogen decarboxylase: hemE.
Fe2+ => Fe3+. Oxygen + 4 Fe2+ + 4 H+ <=> 4 Fe3+ + 2 H2O (R00078, EC 1.16.3.1). Catalysed by bacterioferritin: bfr (LU276_04860), bfr (LU276_04865).

This pathway is Porphyrin metabolism - Moraxella haemolytica.
KEGG pathway mhac00860
Class: Metabolism > Metabolism of cofactors and vitamins

Porphyrins are a group of chemical compounds with the backbone ring structure consisting of four linked pyrrole units. Metal complexes of porphyrins, as well as those of corrinoids with the one-carbon shorter ring structure, play important biological roles. They include iron-containing heme, magnesium-containing chlorophyll, nickel-containing coenzyme F430 and cobalt-containing cobamide (such as vitamin B12 coenzyme) as shown in this map.

Modules complete in this genome
Heme biosynthesis, plants and bacteria, glutamate => heme (M00121)
Siroheme biosynthesis, glutamyl-tRNA => siroheme (M00846)
